Acetyl-CoA biosynthesis in Bifidobacterium cebidarum

Class: Metabolic intermediate biosynthesis. Proteins placed by automatic annotation (unreviewed entries).

Sub-pathway: acetyl-CoA from acetate
Step 1 of 2: acetate kinase (EC 2.7.2.1). Genes: ackA (F7D08_0838, A0A6I1GGR4)
  acetate + ATP = acetyl phosphate + ADP [RHEA:11352]
